MapMan bin: Cell cycle organisation > cytokinesis > cell-plate formation > SNARE cell-plate vesicle fusion complex > R-SNARE component VAMP721/VAMP722
Species: Secale cereale
Database: MapMan bin assignment (PLAZA 5.0)
Identifier: 13.4.2.3.4
Parent bin: Cell cycle organisation > cytokinesis > cell-plate formation > SNARE cell-plate vesicle fusion complex

Genes assigned to this bin (6):
GWHGASIY043398, GWHGASIY037781, GWHGASIY029180, GWHGASIY029169, GWHGASIY029171, GWHGASIY037796
